Target: Pcsk7
Organism: Mus musculus (translated from human by orthology)
Evidence: text mining, prediction, high-throughput screens or automatic expansion of pathway diagrams; not curated as such by hand
Identifier: Q61139
Protein name: Proprotein convertase subtilisin/kexin type 7

Text-mined or predicted regulation:
E2f4 (Transcription factor E2F4) regulates transcription of Pcsk7 [HTRIdb, PAZAR, DoRothEA confidence D; PMID 17531812]
Transcription factors without a cited paper, each regulates transcription of Pcsk7: Ctcf [HOCOMOCO, JASPAR, PAZAR, DoRothEA confidence C]; Egr1, Ets1, Hnf4a, Stat1, Tfap2c [PAZAR, DoRothEA confidence D]; Hmgn3, Zfp644 [ReMap, DoRothEA confidence D]